Purine metabolism - Rhodocaloribacter litoris
KEGG pathway rlo00230
Organism: Rhodocaloribacter litoris (Prokaryotes > Bacteria > Rhodothermota > Rhodocaloribacter)
Projected from a reference pathway through KEGG orthologs, so not all of it need apply to this organism.
Only part of this genome's gene assignments is listed here.
Class: Metabolism > Nucleotide metabolism

De novo purine biosynthesis, PRPP + glutamine => IMP (module M00048, complete in this genome):
Step 1: 5-Phospho-alpha-D-ribose 1-diphosphate + L-Glutamine => 5-Phosphoribosylamine. 5-Phosphoribosylamine + Diphosphate + L-Glutamate <=> L-Glutamine + 5-Phospho-alpha-D-ribose 1-diphosphate + H2O (R01072, EC 2.4.2.14). Catalysed by amidophosphoribosyltransferase: purF (GQ464_006625).
Step 2: 5-Phosphoribosylamine => 5'-Phosphoribosylglycinamide. ATP + 5-Phosphoribosylamine + Glycine <=> ADP + Orthophosphate + 5'-Phosphoribosylglycinamide (R04144, EC 6.3.4.13). Catalysed by phosphoribosylamine---glycine ligase: purD (GQ464_003185).
Step 3: 5'-Phosphoribosylglycinamide => 5'-Phosphoribosyl-N-formylglycinamide. 10-Formyltetrahydrofolate + 5'-Phosphoribosylglycinamide <=> Tetrahydrofolate + 5'-Phosphoribosyl-N-formylglycinamide (R04325, EC 2.1.2.2). Catalysed by phosphoribosylglycinamide formyltransferase 1: purN (GQ464_000775).
Step 4: 5'-Phosphoribosyl-N-formylglycinamide => 2-(Formamido)-N1-(5'-phosphoribosyl)acetamidine. ATP + 5'-Phosphoribosyl-N-formylglycinamide + L-Glutamine + H2O <=> ADP + Orthophosphate + 2-(Formamido)-N1-(5'-phosphoribosyl)acetamidine + L-Glutamate (R04463, EC 6.3.5.3). Catalysed by phosphoribosylformylglycinamidine synthase subunit PurS: purS (GQ464_016480); phosphoribosylformylglycinamidine synthase subunit PurQ / glutaminase: purQ (GQ464_011475); phosphoribosylformylglycinamidine synthase subunit PurL: purL (GQ464_010555).
Step 5: 2-(Formamido)-N1-(5'-phosphoribosyl)acetamidine => Aminoimidazole ribotide. ATP + 2-(Formamido)-N1-(5'-phosphoribosyl)acetamidine <=> ADP + Orthophosphate + Aminoimidazole ribotide (R04208, EC 6.3.3.1). Catalysed by phosphoribosylformylglycinamidine cyclo-ligase: purM (GQ464_018430).
Step 6: Aminoimidazole ribotide => 5-Carboxyamino-1-(5-phospho-D-ribosyl)imidazole. ATP + Aminoimidazole ribotide + HCO3- <=> ADP + Orthophosphate + 5-Carboxyamino-1-(5-phospho-D-ribosyl)imidazole (R07404, EC 6.3.4.18). Catalysed by 5-(carboxyamino)imidazole ribonucleotide synthase: GQ464_014900.
Step 7: 5-Carboxyamino-1-(5-phospho-D-ribosyl)imidazole <=> 1-(5-Phospho-D-ribosyl)-5-amino-4-imidazolecarboxylate (R07405, EC 5.4.99.18). Catalysed by 5-(carboxyamino)imidazole ribonucleotide mutase: purE (GQ464_014895).
Step 8: 1-(5-Phospho-D-ribosyl)-5-amino-4-imidazolecarboxylate <=> 1-(5'-Phosphoribosyl)-5-amino-4-(N-succinocarboxamide)-imidazole. ATP + 1-(5-Phospho-D-ribosyl)-5-amino-4-imidazolecarboxylate + L-Aspartate <=> ADP + Orthophosphate + 1-(5'-Phosphoribosyl)-5-amino-4-(N-succinocarboxamide)-imidazole (R04591, EC 6.3.2.6). Catalysed by phosphoribosylaminoimidazole-succinocarboxamide synthase: GQ464_018320.
Step 9: 1-(5'-Phosphoribosyl)-5-amino-4-(N-succinocarboxamide)-imidazole <=> 1-(5'-Phosphoribosyl)-5-amino-4-imidazolecarboxamide. 1-(5'-Phosphoribosyl)-5-amino-4-(N-succinocarboxamide)-imidazole <=> Fumarate + 1-(5'-Phosphoribosyl)-5-amino-4-imidazolecarboxamide (R04559, EC 4.3.2.2). Catalysed by adenylosuccinate lyase: purB (GQ464_001305).
Step 10: 1-(5'-Phosphoribosyl)-5-amino-4-imidazolecarboxamide => 1-(5'-Phosphoribosyl)-5-formamido-4-imidazolecarboxamide. 10-Formyltetrahydrofolate + 1-(5'-Phosphoribosyl)-5-amino-4-imidazolecarboxamide <=> Tetrahydrofolate + 1-(5'-Phosphoribosyl)-5-formamido-4-imidazolecarboxamide (R04560, EC 2.1.2.3). Catalysed by phosphoribosylaminoimidazolecarboxamide formyltransferase / IMP cyclohydrolase: purH (GQ464_015790).
Step 11: 1-(5'-Phosphoribosyl)-5-formamido-4-imidazolecarboxamide <=> IMP. IMP + H2O <=> 1-(5'-Phosphoribosyl)-5-formamido-4-imidazolecarboxamide (R01127, EC 3.5.4.10). Catalysed by phosphoribosylaminoimidazolecarboxamide formyltransferase / IMP cyclohydrolase: purH.

Adenine ribonucleotide biosynthesis, IMP => ADP,ATP (module M00049, complete in this genome):
Step 1: IMP => N6-(1,2-Dicarboxyethyl)-AMP. GTP + IMP + L-Aspartate <=> GDP + Orthophosphate + N6-(1,2-Dicarboxyethyl)-AMP (R01135, EC 6.3.4.4). Catalysed by adenylosuccinate synthase: GQ464_016050.
Step 2: N6-(1,2-Dicarboxyethyl)-AMP => AMP. N6-(1,2-Dicarboxyethyl)-AMP <=> Fumarate + AMP (R01083, EC 4.3.2.2). Catalysed by adenylosuccinate lyase: purB.
Step 3: AMP <=> ADP. ATP + AMP <=> 2 ADP (R00127, EC 2.7.4.3). Catalysed by adenylate kinase: GQ464_003845.
Step 4: ADP <=> ATP. ATP + NDP <=> ADP + Nucleoside triphosphate (R00331, EC 2.7.4.6). Catalysed by nucleoside-diphosphate kinase: ndk (GQ464_003925).

Deoxyribonucleotide biosynthesis, ADP/GDP/CDP/UDP => dATP/dGTP/dCTP/dUTP (module M00053, complete in this genome):
Step 1: ADP => dADP. dADP + Thioredoxin disulfide + H2O <=> Thioredoxin + ADP (R02017, EC 1.17.4.1). Catalysed by ribonucleoside-diphosphate reductase alpha chain: GQ464_009050; ribonucleoside-diphosphate reductase beta chain: GQ464_009045.
Step 2: dADP <=> dATP. ATP + dADP <=> ADP + dATP (R01137, EC 2.7.4.6). Catalysed by nucleoside-diphosphate kinase: ndk.
Step 3: New starting compound: GDP => dGDP. dGDP + Thioredoxin disulfide + H2O <=> GDP + Thioredoxin (R02019, EC 1.17.4.1). Catalysed by ribonucleoside-diphosphate reductase alpha chain: GQ464_009050; ribonucleoside-diphosphate reductase beta chain: GQ464_009045.
Step 4: dGDP <=> dGTP. ATP + dGDP <=> ADP + dGTP (R01857, EC 2.7.4.6). Catalysed by nucleoside-diphosphate kinase: ndk.
Step 5: New starting compound: CDP => dCDP. dCDP + Thioredoxin disulfide + H2O <=> Thioredoxin + CDP (R02024, EC 1.17.4.1). Catalysed by ribonucleoside-diphosphate reductase alpha chain: GQ464_009050; ribonucleoside-diphosphate reductase beta chain: GQ464_009045.
Step 6: dCDP => dCTP. ATP + dCDP <=> ADP + dCTP (R02326, EC 2.7.4.6). Catalysed by nucleoside-diphosphate kinase: ndk.
Step 7: New starting compound: UDP => dUDP. dUDP + Thioredoxin disulfide + H2O <=> Thioredoxin + UDP (R02018, EC 1.17.4.1). Catalysed by ribonucleoside-diphosphate reductase alpha chain: GQ464_009050; ribonucleoside-diphosphate reductase beta chain: GQ464_009045.
Step 8: dUDP => dUTP. ATP + dUDP <=> ADP + dUTP (R02331, EC 2.7.4.6). Catalysed by nucleoside-diphosphate kinase: ndk.

Guanine ribonucleotide biosynthesis, IMP => GDP,GTP (module M00050, partly present):
Step 1: IMP => Xanthosine 5'-phosphate. Reaction R01130.
Step 2: Xanthosine 5'-phosphate => GMP. ATP + Xanthosine 5'-phosphate + Ammonia <=> AMP + Diphosphate + GMP (R01230, EC 6.3.5.2). Catalysed by GMP synthase (glutamine-hydrolysing): guaA (GQ464_005765). Alternatively: ATP + Xanthosine 5'-phosphate + L-Glutamine + H2O <=> AMP + Diphosphate + GMP + L-Glutamate (R01231, EC 6.3.5.2). Catalysed by GMP synthase (glutamine-hydrolysing): guaA.
Step 3: GMP <=> GDP. ATP + GMP <=> ADP + GDP (R00332, EC 2.7.4.8). Catalysed by guanylate kinase: gmk (GQ464_009940).
Step 4: GDP <=> GTP. ATP + GDP <=> ADP + GTP (R00330, EC 2.7.4.6). Catalysed by nucleoside-diphosphate kinase: ndk.

Adenine ribonucleotide degradation, AMP => Urate (module M00958, partly present):
Step 1: AMP => IMP. Reaction R00181.
Step 2: IMP => Inosine. IMP + H2O <=> Inosine + Orthophosphate (R01126, EC 3.1.3.5). Catalysed by 5'/3'-nucleotidase: surE (GQ464_004905).
Step 3: From the substrate of step 1: AMP => Adenosine. AMP + H2O <=> Adenosine + Orthophosphate (R00183, EC 3.1.3.5). Catalysed by 5'/3'-nucleotidase: surE.
Step 4: Adenosine => Inosine. Adenosine + H2O <=> Inosine + Ammonia (R01560, EC 3.5.4.4). Catalysed by adenosine deaminase: add (GQ464_007615); purine-nucleoside/S-methyl-5'-thioadenosine phosphorylase / adenosine deaminase: pgeF (GQ464_008730).
Step 5: Inosine <=> Hypoxanthine. Inosine + Orthophosphate <=> Hypoxanthine + alpha-D-Ribose 1-phosphate (R01863, EC 2.4.2.1). Catalysed by purine-nucleoside phosphorylase: GQ464_013455, GQ464_015600; purine-nucleoside/S-methyl-5'-thioadenosine phosphorylase / adenosine deaminase: pgeF.
Step 6: Hypoxanthine => Xanthine. Reaction R01768 or R01769.
Step 7: Xanthine => Urate. Reaction R02103 or R02107.

Guanine ribonucleotide degradation, GMP => Urate (module M00959, partly present):
Step 1: GMP => Guanosine. GMP + H2O <=> Guanosine + Orthophosphate (R01227, EC 3.1.3.5). Catalysed by 5'/3'-nucleotidase: surE.
Step 2: Guanosine <=> Guanine. Guanosine + Orthophosphate <=> Guanine + alpha-D-Ribose 1-phosphate (R02147, EC 2.4.2.1). Catalysed by purine-nucleoside phosphorylase: GQ464_013455, GQ464_015600; purine-nucleoside/S-methyl-5'-thioadenosine phosphorylase / adenosine deaminase: pgeF.
Step 3: Guanine => Xanthine. Reaction R01676.
Step 4: Xanthine => Urate. Reaction R02103 or R02107.

Further reactions:
  D-Ribose 5-phosphate => 5-Phospho-alpha-D-ribose 1-diphosphate. ATP + D-Ribose 5-phosphate <=> AMP + 5-Phospho-alpha-D-ribose 1-diphosphate (R01049, EC 2.7.6.1). Catalysed by ribose-phosphate pyrophosphokinase: GQ464_012410.
  1-(5'-Phosphoribosyl)-5-amino-4-imidazolecarboxamide <=> 5-Amino-4-imidazolecarboxyamide. 1-(5'-Phosphoribosyl)-5-amino-4-imidazolecarboxamide + Diphosphate <=> 5-Amino-4-imidazolecarboxyamide + 5-Phospho-alpha-D-ribose 1-diphosphate (R04378, EC 2.4.2.7). Catalysed by adenine phosphoribosyltransferase: GQ464_006135.
  Hypoxanthine => IMP. IMP + Diphosphate <=> Hypoxanthine + 5-Phospho-alpha-D-ribose 1-diphosphate (R01132, EC 2.4.2.8). Catalysed by hypoxanthine phosphoribosyltransferase: hpt (GQ464_001845).
  Adenine <=> Deoxyadenosine. Deoxyadenosine + Orthophosphate <=> Adenine + 2-Deoxy-D-ribose 1-phosphate (R02557, EC 2.4.2.1). Catalysed by purine-nucleoside phosphorylase: GQ464_013455, GQ464_015600.
  Deoxyadenosine => dAMP. ATP + Deoxyadenosine <=> ADP + dAMP (R02089, EC 2.7.1.76). Catalysed by deoxyadenosine/deoxycytidine kinase: GQ464_013875.
  dAMP <=> dADP. ATP + dAMP <=> ADP + dADP (R01547, EC 2.7.4.3). Catalysed by adenylate kinase: GQ464_003845.
  dAMP <=> Deoxyadenosine. dAMP + H2O <=> Deoxyadenosine + Orthophosphate (R02088, EC 3.1.3.5). Catalysed by 5'/3'-nucleotidase: surE.
  Deoxyadenosine => Deoxyinosine. Deoxyadenosine + H2O <=> Deoxyinosine + Ammonia (R02556, EC 3.5.4.4). Catalysed by adenosine deaminase: add.
  Deoxyinosine <=> Hypoxanthine. Deoxyinosine + Orthophosphate <=> Hypoxanthine + 2-Deoxy-D-ribose 1-phosphate (R02748, EC 2.4.2.1). Catalysed by purine-nucleoside phosphorylase: GQ464_013455, GQ464_015600.
  AMP <=> Adenine. AMP + Diphosphate <=> Adenine + 5-Phospho-alpha-D-ribose 1-diphosphate (R00190, EC 2.4.2.7). Catalysed by adenine phosphoribosyltransferase: GQ464_006135.
  Adenosine <=> Adenine. Adenosine + Orthophosphate <=> Adenine + alpha-D-Ribose 1-phosphate (R01561, EC 2.4.2.1). Catalysed by purine-nucleoside phosphorylase: GQ464_013455, GQ464_015600; purine-nucleoside/S-methyl-5'-thioadenosine phosphorylase / adenosine deaminase: pgeF.
  Xanthine => Xanthosine 5'-phosphate. Xanthosine 5'-phosphate + Diphosphate <=> Xanthine + 5-Phospho-alpha-D-ribose 1-diphosphate (R02142, EC 2.4.2.8). Catalysed by hypoxanthine phosphoribosyltransferase: hpt.
  Xanthosine 5'-phosphate => Xanthosine. Xanthosine 5'-phosphate + H2O <=> Xanthosine + Orthophosphate (R02719, EC 3.1.3.5). Catalysed by 5'/3'-nucleotidase: surE.
  Xanthosine <=> Xanthine. Xanthosine + Orthophosphate <=> Xanthine + alpha-D-Ribose 1-phosphate (R02297, EC 2.4.2.1). Catalysed by purine-nucleoside phosphorylase: GQ464_013455, GQ464_015600.
  ADP => P1,P4-Bis(5'-adenosyl)tetraphosphate. ADP + ATP <=> Orthophosphate + P1,P4-Bis(5'-adenosyl)tetraphosphate (R00126, EC 2.7.7.53). Catalysed by ATP adenylyltransferase: GQ464_017710.
  Guanine => GMP. GMP + Diphosphate <=> Guanine + 5-Phospho-alpha-D-ribose 1-diphosphate (R01229, EC 2.4.2.8). Catalysed by hypoxanthine phosphoribosyltransferase: hpt.
  dGTP => dGMP. dGTP + H2O <=> dGMP + Diphosphate (R01855, EC 3.6.1.-). Catalysed by XTP/dITP diphosphohydrolase: rdgB (GQ464_008535).
  dGMP <=> Deoxyguanosine. dGMP + H2O <=> Deoxyguanosine + Orthophosphate (R01968, EC 3.1.3.5). Catalysed by 5'/3'-nucleotidase: surE.
  dGMP <=> dGDP. ATP + dGMP <=> ADP + dGDP (R02090, EC 2.7.4.8). Catalysed by guanylate kinase: gmk.
  N6-Succino-2-amino-2'-deoxyadenylate => dZMP. N6-Succino-2-amino-2'-deoxyadenylate <=> dZMP + Fumarate (R12851, EC 4.3.2.2). Catalysed by adenylosuccinate lyase: purB.
  dZMP => dZDP. dZMP + ATP <=> dZDP + ADP (R12852, EC 2.7.4.8). Catalysed by guanylate kinase: gmk.
  dZDP => dZTP. dZDP + ATP <=> dZTP + ADP (R12853, EC 2.7.4.6). Catalysed by nucleoside-diphosphate kinase: ndk.
  Deoxyguanosine <=> Guanine. Deoxyguanosine + Orthophosphate <=> Guanine + 2-Deoxy-D-ribose 1-phosphate (R01969, EC 2.4.2.1). Catalysed by purine-nucleoside phosphorylase: GQ464_013455, GQ464_015600.
  GTP => Guanosine 3'-diphosphate 5'-triphosphate. ATP + GTP <=> AMP + Guanosine 3'-diphosphate 5'-triphosphate (R00429, EC 2.7.6.5). Catalysed by GTP diphosphokinase / guanosine-3',5'-bis(diphosphate) 3'-diphosphatase: GQ464_007125.
  Guanosine 3'-diphosphate 5'-triphosphate <=> Guanosine 3',5'-bis(diphosphate). Guanosine 3'-diphosphate 5'-triphosphate + H2O <=> Guanosine 3',5'-bis(diphosphate) + Orthophosphate (R03409, EC 3.6.1.11, 3.6.1.40). Catalysed by exopolyphosphatase / guanosine-5'-triphosphate,3'-diphosphate pyrophosphatase: GQ464_016510.
  Guanosine 3',5'-bis(diphosphate) <=> GDP. Guanosine 3',5'-bis(diphosphate) + H2O <=> GDP + Diphosphate (R00336, EC 3.1.7.2). Catalysed by GTP diphosphokinase / guanosine-3',5'-bis(diphosphate) 3'-diphosphatase: GQ464_007125.
  IDP <=> ITP. ATP + IDP <=> ADP + ITP (R00722, EC 2.7.4.6). Catalysed by nucleoside-diphosphate kinase: ndk.
  ITP => IMP. ITP + H2O <=> IMP + Diphosphate (R00720, EC 3.6.1.66). Catalysed by XTP/dITP diphosphohydrolase: rdgB.
  ADP-ribose => D-Ribose 5-phosphate. ADP-ribose + H2O <=> AMP + D-Ribose 5-phosphate (R01054, EC 3.6.1.13, 3.6.1.-). Catalysed by ADP-ribose diphosphatase: GQ464_003785, GQ464_012120, GQ464_016135.
  alpha-D-Ribose 1-phosphate <=> D-Ribose 5-phosphate (R01057, EC 5.4.2.2). Catalysed by phosphoglucomutase: GQ464_013795.
  XTP => Xanthosine 5'-phosphate. XTP + H2O <=> Xanthosine 5'-phosphate + Diphosphate (R02720, EC 3.6.1.66). Catalysed by XTP/dITP diphosphohydrolase: rdgB.
  dIDP <=> dITP. ATP + dIDP <=> ADP + dITP (R03530, EC 2.7.4.6). Catalysed by nucleoside-diphosphate kinase: ndk.
  dITP => 2'-Deoxyinosine 5'-phosphate. dITP + H2O <=> 2'-Deoxyinosine 5'-phosphate + Diphosphate (R03531, EC 3.6.1.66). Catalysed by XTP/dITP diphosphohydrolase: rdgB.
  3'-AMP => Adenosine. 3'-AMP + H2O <=> Adenosine + Orthophosphate (R01562, EC 3.1.3.6). Catalysed by 5'/3'-nucleotidase: surE.
  Guanosine 3'-phosphate => Guanosine. Guanosine 3'-phosphate + H2O <=> Guanosine + Orthophosphate (R02148, EC 3.1.3.6). Catalysed by 5'/3'-nucleotidase: surE.
  Sulfate => Adenylyl sulfate. ATP + Sulfate <=> Diphosphate + Adenylyl sulfate (R00529, EC 2.7.7.4). Catalysed by sulfate adenylyltransferase: GQ464_012940.
  Adenylyl sulfate => P1,P4-Bis(5'-adenosyl)tetraphosphate. Adenylyl sulfate + ATP <=> Sulfate + P1,P4-Bis(5'-adenosyl)tetraphosphate (R01618, EC 2.7.7.53). Catalysed by ATP adenylyltransferase: GQ464_017710.

Modules complete in this genome:
  De novo purine biosynthesis, PRPP + glutamine => IMP (M00048)
  Adenine ribonucleotide biosynthesis, IMP => ADP,ATP (M00049)
  Deoxyribonucleotide biosynthesis, ADP/GDP/CDP/UDP => dATP/dGTP/dCTP/dUTP (M00053)
  PRPP biosynthesis, ribose-5P => PRPP (M00005)
